Prolactin signaling pathway - Ochotona curzoniae (black-lipped pika)
KEGG pathway ocz04917
Organism: Ochotona curzoniae (black-lipped pika) (Eukaryotes > Animals > Mammals > Lagomorpha)
Projected from a reference pathway through KEGG orthologs, so not all of it need apply to this organism.
Class: Organismal Systems > Endocrine system

[Interactions and regulation (reference wiring, genes placed by orthology)]
- PRL activates PRLR.
- PRLR activates JAK2.
- JAK2 activates SHC1 group (SHC1, SHC2, SHC3, SHC4).
- SHC1 group activates SRC and GRB2.
- SRC activates PIK3CD group (PIK3CD, PIK3CA, PIK3CB, PIK3R1, PIK3R2, 121154758 [PIK3R1_2_3]).
- PIK3CD group activates Phosphatidylinositol-3,4,5-trisphosphate.
- Phosphatidylinositol-3,4,5-trisphosphate activates AKT3/AKT1/AKT2.
- AKT3/AKT1/AKT2 inhibits FOXO3 by phosphorylation.
- GRB2 activates SOS2/SOS1.
- SOS2/SOS1 activates HRAS/KRAS/NRAS.
- HRAS/KRAS/NRAS activates RAF1 and MAPK9/MAPK10/MAPK8.
- MAPK9/MAPK10/MAPK8 activates MAPK14 group (MAPK14, MAPK13, MAPK12, MAPK11).
- MAPK14 group activates MAPK3/MAPK1.
- MAPK3/MAPK1 indirectly activates FOS.
- FOS induces expression of CCND1.
- RAF1 activates MAP2K1/MAP2K2 by phosphorylation.
- RAF1 activates PIK3CD group.
- RAF1 activates Phosphatidylinositol-3,4,5-trisphosphate.
- AKT3/AKT1/AKT2 inhibits GSK3B by phosphorylation.
- GSK3B inhibits CCND1 by phosphorylation.
- MAP2K1/MAP2K2 activates MAPK3/MAPK1 by phosphorylation.
- JAK2 activates STAT1 group (STAT1, 121166575 [STAT3], 121170050 [STAT3], 121166574 [STAT5A], 121170049 [STAT5A], 121166571 [STAT5B], 121170330 [STAT5B]).
- STAT1 group induces expression of CCND1, CISH, TNFSF11, 121145582 [WAP], ELF5, CSN2, LHCGR, ESR1/ESR2, IRF1/121167516 [IRF1], TH, PRLR, SLC2A2, GCK, CCND2 and INS.
- CISH inhibits PRLR.
- SOCS1 group (SOCS1, SOCS2, SOCS3, SOCS4, SOCS5, SOCS6, SOCS7) inhibits JAK2 and STAT1 group.
- TNFSF11 activates TNFRSF11A.
- TNFRSF11A indirectly activates NFKB1/RELA.
- NFKB1/RELA induces expression of CCND1.
- CGA/121155121 [LHB] activates LHCGR.

[Genes]
- TH (121150202): tyrosine 3-monooxygenase [K00501; EC 1.14.16.2]
- PIK3CD (121161475): phosphatidylinositol 4,5-bisphosphate 3-kinase catalytic subunit delta isoform isoform X1 [K00922; EC 2.7.1.153]
- PIK3CA (121171187): phosphatidylinositol 4,5-bisphosphate 3-kinase catalytic subunit alpha isoform isoform X1 [K00922; EC 2.7.1.153]
- PIK3CB (121172364): phosphatidylinositol 4,5-bisphosphate 3-kinase catalytic subunit beta isoform [K00922; EC 2.7.1.153]
- NFKB1 (121146973): nuclear factor NF-kappa-B p105 subunit [K02580]
- 121154758: phosphatidylinositol 3-kinase regulatory subunit gamma isoform X1 [K02649]
- PIK3R1 (121155633): phosphatidylinositol 3-kinase regulatory subunit alpha isoform X1 [K02649]
- PIK3R2 (121163290): phosphatidylinositol 3-kinase regulatory subunit beta [K02649]
- HRAS (121150013): GTPase HRas isoform X1 [K02833]
- GSK3B (121171149): glycogen synthase kinase 3 beta [K03083; EC 2.7.11.26]
- SOS2 (121149186): son of sevenless homolog 2 isoform X1 [K03099]
- SOS1 (121164831): son of sevenless homolog 1 isoform X1 [K03099]
- LHCGR (121165403): lutropin-choriogonadotropic hormone receptor [K04248]
- GRB2 (121162574): growth factor receptor-bound protein 2 [K04364]
- RAF1 (121166118): RAF proto-oncogene serine/threonine-protein kinase isoform X1 [K04366; EC 2.7.11.1]
- MAP2K1 (121149359): mitogen-activated protein kinase kinase 1 [K04368; EC 2.7.12.2]
- MAP2K2 (121163235): mitogen-activated protein kinase kinase 2 [K04369; EC 2.7.12.2]
- MAPK3 (121151568): (RefSeq) mitogen-activated protein kinase 3 [K04371; EC 2.7.11.24]
- MAPK1 (121171962): (RefSeq) mitogen-activated protein kinase 1 isoform X1 [K04371; EC 2.7.11.24]
- FOS (121152957): (RefSeq) proto-oncogene c-Fos isoform X1 [K04379]
- MAPK9 (121145550): mitogen-activated protein kinase 8/9/10 (c-Jun N-terminal kinase) [K04440; EC 2.7.11.24]
- MAPK10 (121147366): mitogen-activated protein kinase 8/9/10 (c-Jun N-terminal kinase) [K04440; EC 2.7.11.24]
- MAPK8 (121149874): mitogen-activated protein kinase 8/9/10 (c-Jun N-terminal kinase) [K04440; EC 2.7.11.24]
- MAPK14 (121158520): p38 MAP kinase [K04441; EC 2.7.11.24]
- MAPK13 (121158521): p38 MAP kinase [K04441; EC 2.7.11.24]
- MAPK12 (121163917): p38 MAP kinase [K04441; EC 2.7.11.24]
- MAPK11 (121163930): p38 MAP kinase [K04441; EC 2.7.11.24]
- JAK2 (121162070): tyrosine-protein kinase JAK2 [K04447; EC 2.7.10.2]
- AKT3 (121148020): RAC-gamma serine/threonine-protein kinase [K04456; EC 2.7.11.1]
- AKT1 (121152823): RAC-alpha serine/threonine-protein kinase isoform X1 [K04456; EC 2.7.11.1]
- AKT2 (121153647): RAC-beta serine/threonine-protein kinase isoform X1 [K04456; EC 2.7.11.1]
- CCND1 (121150074): G1/S-specific cyclin-D1 isoform X1 [K04503]
- INS (121150300): insulin [K04526]
- 121166575: signal transducer and activator of transcription 3 [K04692]
- 121170050: signal transducer and activator of transcription 3 [K04692]
- SOCS1 (121152036): suppressor of cytokine signaling 1 [K04694]
- SOCS2 (121156843): suppressor of cytokine signaling 2 [K04695]
- SOCS3 (121162658): suppressor of cytokine signaling 3 [K04696]
- SOCS4 (121148575): suppressor of cytokine signaling 4 [K04697]
- SOCS5 (121164864): suppressor of cytokine signaling 5 [K04698]
- SOCS6 (121159729): suppressor of cytokine signaling 6 [K04699]
- SOCS7 (121169743): suppressor of cytokine signaling 7 [K04699]
- CISH (121165734): cytokine-inducible SH2-containing protein isoform X1 [K04701]
- RELA (121150118): transcription factor p65 [K04735]
- PRLR (121154476): prolactin receptor [K05081]
- TNFRSF11A (121159521): (RefSeq) tumor necrosis factor receptor superfamily member 11A [K05147]
- PRL (121147785): prolactin isoform X1 [K05439]
- TNFSF11 (121163668): (RefSeq) tumor necrosis factor ligand superfamily member 11 [K05473]
- SRC (121157350): (RefSeq) proto-oncogene tyrosine-protein kinase Src isoform X1 [K05704; EC 2.7.10.2]
- SHC1 (121168405): SHC-transforming protein 1 [K06279]
- SLC2A2 (121171285): MFS transporter, SP family, solute carrier family 2 (facilitated glucose transporter), member 2 [K07593]
- KRAS (121161136): (RefSeq) GTPase KRas isoform X1 [K07827]
- NRAS (121168598): (RefSeq) GTPase NRas [K07828]
- 121155121: lutropin subunit beta [K08521]
- CGA (121158369): glycoprotein hormones alpha chain [K08522]
- ESR1 (121146118): estrogen receptor alpha [K08550]
- ESR2 (121153158): estrogen receptor beta [K08551]
- FOXO3 (121158803): forkhead box protein O3 [K09408]
- IRF1 (121150551): interferon regulatory factor 1 [K09444]
- 121167516: interferon regulatory factor 1 [K09444]
- CCND2 (121155435): G1/S-specific cyclin-D2 [K10151]
- STAT1 (121150735): signal transducer and activator of transcription 1-alpha/beta isoform X1 [K11220]
- 121166574: signal transducer and activator of transcription 5A [K11223]
- 121170049: signal transducer and activator of transcription 5A [K11223]
- 121166571: signal transducer and activator of transcription 5B [K11224]
- 121170330: signal transducer and activator of transcription 5B [K11224]
- GCK (121145705): glucokinase [K12407; EC 2.7.1.2]
- ELF5 (121156415): E74-like factor 5 [K17101]
- 121145582: whey acidic protein [K17106]
- CSN2 (121147155): (RefSeq) beta-casein isoform X1 [K17107]
- SHC2 (121163051): SHC-transforming protein 2 [K17447]
- SHC3 (121144985): SHC-transforming protein 3 [K17448]
- SHC4 (121148955): SHC-transforming protein 4 [K17449]
